Organism: Erythrobacter dokdonensis DSW-74. Proteins placed by automatic annotation (unreviewed entries).

Sub-pathway: L-kynurenine from L-tryptophan
Step 1 of 2: tryptophan 2,3-dioxygenase (EC 1.13.11.11). Genes: kynA (I603_2821, A0A1A7BFC4)
  L-tryptophan + O2 = N-formyl-L-kynurenine [RHEA:24536]

Pathway: L-tryptophan degradation via kynurenine pathway (amino-acid degradation) in Erythrobacter dokdonensis DSW-74.
